Organism: Psychromicrobium lacuslunae. Proteins placed by automatic annotation (unreviewed entries).

Sub-pathway: L-alanine and anthranilate from L-kynurenine
Step 1 of 1: kynureninase (EC 3.7.1.3). Genes: kynU (UM93_08015, A0A0D4BZC7)
  3-hydroxy-L-kynurenine + H2O = 3-hydroxyanthranilate + L-alanine + H(+) [RHEA:25143]
  L-kynurenine + H2O = anthranilate + L-alanine + H(+) [RHEA:16813]

Pathway: L-kynurenine degradation (amino-acid degradation) in Psychromicrobium lacuslunae.
